Hydrolases: acting on ester bonds (EC 3.1) in the metabolic network rhea_DROME of Drosophila melanogaster (Fruit fly)

- NAD(+) + phosphate <=> NADP(+) + H2O [generic compartment 1]. Genes: cu. EC 3.1.3.108, 3.1.3.2
- 2,3-bisphosphoglycerate 3-phosphatase: (2R)-2-phosphoglycerate + phosphate <=> (2R)-2,3-bisphosphoglycerate + H2O [generic compartment 1]. Genes: Mipp1. EC 3.1.3.80
- pseudouridine 5'-phosphatase: pseudouridine + phosphate <=> psi-UMP + H2O [generic compartment 1]. Genes: Gs1l. EC 3.1.3.96
- NADH + phosphate <=> NADPH + H2O [generic compartment 1]. Genes: cu. EC 3.1.3.108
- 2-deoxyecdysone 22-phosphate + H2O <=> 2-deoxyecdysone + phosphate [generic compartment 1]. Genes: Epp. EC 3.1.3
- 20-hydroxyecdysone 22-phosphate + H2O <=> 20-hydroxyecdysone + phosphate [generic compartment 1]. Genes: Epp. EC 3.1.3
- 7-methylguanosine nucleotidase: N(7)-methylguanosine + phosphate <=> N(7)-methyl-GMP + H2O [generic compartment 1]. Genes: cN-IIIB. EC 3.1.3.91
- inositol-phosphate phosphatase: myo-inositol + phosphate <=> a myo-inositol phosphate + H2O [generic compartment 1]. Genes: CG15743. EC 3.1.3.25
- ecdysone 22-phosphate + H2O <=> ecdysone + phosphate [generic compartment 1]. Genes: Epp. EC 3.1.3
- protein-tyrosine-phosphatase: L-tyrosyl-[protein] + phosphate <=> rheaG:10137 + H2O [generic compartment 1]. Genes: primo-1 or primo-2 or Mkp3 or MKP-4 or PTPMT1 or ssh or csw or eya or Lar or stg or PRL-1 or Ptp10D or Ptp61F or Ptp69D or Ptp99A or twe. EC 3.1.3.48
- phosphatidylinositol-3-phosphatase: a 1,2-diacyl-sn-glycero-3-phospho-(1D-myo-inositol-3-phosphate) + H2O <=> a 1,2-diacyl-sn-glycero-3-phospho-(1D-myo-inositol) + phosphate [generic compartment 1]. Genes: Sac1. EC 3.1.3.64
- D-aminoacyl-tRNA deacylase: a tRNA + a D-alpha-amino acid <=> a D-aminoacyl-tRNA + H2O [generic compartment 1]. Genes: Dtd. EC 3.1.1.96
- acid phosphatase: an alcohol + phosphate <=> a phosphate monoester + H2O [generic compartment 1]. Genes: Alp4 or primo-1 or primo-2. EC 3.1.3.2, 3.1.3.1
- lysophospholipase: a 1-acyl-sn-glycero-3-phosphocholine + H2O <=> a fatty acid + sn-glycerol 3-phosphocholine [generic compartment 1]. Genes: sws. EC 3.1.1.5
- palmitoyl-protein hydrolase: L-cysteinyl-[protein] + hexadecanoate <=> S-hexadecanoyl-L-cysteinyl-[protein] + H2O [generic compartment 1]. Genes: Ppt1. EC 3.1.2.22
- sphingomyelin phosphodiesterase: an N-acylsphing-4-enine + phosphocholine <=> a sphingomyelin + H2O [generic compartment 1]. Genes: nSMase. EC 3.1.4.12
- protein-serine/threonine phosphatase: O-phospho-L-seryl-[protein] + H2O <=> L-seryl-[protein] + phosphate [generic compartment 1]. Genes: Dd or Mkp3 or MKP-4 or hzg or Pgam5 or Phlpp or Pp1alpha-96A or Pp1-87B or Pp1-13C or flw or mts or CanA1 or Pp2B-14D or CanA-14F or Pp4-19C or PpV or PpY-55A or fig or PTPMT1 or rdgC or CG34183 or ssh or Ublcp1 or CG10417. EC 3.1.3.16
- carboxylesterase: a carboxylic ester + H2O <=> an alcohol + a carboxylate [generic compartment 1]. Genes: Est-6 or Est-P. EC 3.1.1.1
- phosphatidate phosphatase: a 1,2-diacyl-sn-glycerol + phosphate <=> a 1,2-diacyl-sn-glycero-3-phosphate + H2O [generic compartment 1]. Genes: wun. EC 3.1.3.4
- phosphoinositide phospholipase C: a 1,2-diacyl-sn-glycerol + 1D-myo-inositol 1,4,5-trisphosphate <=> a 1,2-diacyl-sn-glycero-3-phospho-(1D-myo-inositol-4,5-bisphosphate) + H2O [generic compartment 1]. Genes: Plc21C or norpA. EC 3.1.4.11
- phosphatidylglycerophosphatase: a 1,2-diacyl-sn-glycero-3-phospho-(1'-sn-glycerol) + phosphate <=> a 1,2-diacyl-sn-glycero-3-phospho-(1'-sn-glycero-3'-phosphate) + H2O [generic compartment 1]. Genes: PTPMT1. EC 3.1.3.27
- sterol esterase: a cholesterol ester + H2O <=> cholesterol + a fatty acid [generic compartment 1]. Genes: sturkopf. EC 3.1.1.13
- [Wnt protein] O-palmitoleoyl-L-serine hydrolase: [Wnt protein]-L-serine + (9Z)-hexadecenoate <=> [Wnt protein]-O-(9Z)-hexadecenoyl-L-serine + H2O [generic compartment 1]. Genes: Notum. EC 3.1.1.98
- protein-serine/threonine phosphatase: L-threonyl-[protein] + phosphate <=> O-phospho-L-threonyl-[protein] + H2O [generic compartment 1]. Genes: Dd or Mkp3 or MKP-4 or Pgam5 or Phlpp or Pp1alpha-96A or Pp1-87B or Pp1-13C or flw or mts or CanA1 or Pp2B-14D or CanA-14F or Pp4-19C or PpV or PpY-55A or fig or PTPMT1 or rdgC or CG34183 or ssh or Ublcp1 or CG10417. EC 3.1.3.16
- D-aminoacyl-tRNA deacylase: glycyl-tRNA(Ala) + H2O <=> tRNA(Ala) + glycine [generic compartment 1]. Genes: Dtd. EC 3.1.1.96
- peptidyl-tRNA hydrolase: a tRNA + an N-acyl-L-amino acid <=> an N-acyl-L-alpha-aminoacyl-tRNA + H2O [generic compartment 1]. Genes: CG1307. EC 3.1.1.29
- 6-phosphogluconolactonase: 6-phospho-D-glucono-1,5-lactone + H2O <=> 6-phospho-D-gluconate + H(+) [generic compartment 1]. Genes: Pgls. EC 3.1.1.31
- guanosine-3',5'-bis(diphosphate) 3'-diphosphatase: GDP + diphosphate + H(+) <=> guanosine 3',5'-bis(diphosphate) + H2O [generic compartment 1]. Genes: Mesh1. EC 3.1.7.2
- 3',5'-cyclic-GMP phosphodiesterase: GMP + H(+) <=> 3',5'-cyclic GMP + H2O [generic compartment 1]. Genes: Pde11 or Pde1c or Pde6 or Pde9. EC 3.1.4.35, 3.1.4.17
- phosphoinositide 5-phosphatase: a 1,2-diacyl-sn-glycero-3-phospho-(1D-myo-inositol 4-phosphate) + phosphate <=> a 1,2-diacyl-sn-glycero-3-phospho-(1D-myo-inositol-4,5-bisphosphate) + H2O [generic compartment 1]. Genes: INPP5E. EC 3.1.3.36
- phosphoserine phosphatase: O-phospho-D-serine + H2O <=> D-serine + phosphate [generic compartment 1]. Genes: aay. EC 3.1.3.3
- multiple inositol-polyphosphate phosphatase: 1D-myo-inositol hexakisphosphate + H2O <=> 1D-myo-inositol 1,2,4,5,6-pentakisphosphate + phosphate [generic compartment 1]. Genes: Mipp1. EC 3.1.3.62
- 3',5'-cyclic-nucleotide phosphodiesterase: a nucleoside 3',5'-cyclic phosphate + H2O <=> a nucleoside 5'-phosphate [generic compartment 1]. Genes: Pde1c. EC 3.1.4.17
- 5'-nucleotidase: a ribonucleoside + phosphate <=> a ribonucleoside 5'-phosphate + H2O [generic compartment 1]. Genes: cN-IIIB. EC 3.1.3.5
- multiple inositol-polyphosphate phosphatase: 1D-myo-inositol 1,2,5,6-tetrakisphosphate + phosphate <=> 1D-myo-inositol 1,2,4,5,6-pentakisphosphate + H2O [generic compartment 1]. Genes: Mipp1. EC 3.1.3.62
- multiple inositol-polyphosphate phosphatase: 1D-myo-inositol 1,2,5,6-tetrakisphosphate + H2O <=> 1D-myo-inositol 1,2,6-trisphosphate + phosphate [generic compartment 1]. Genes: Mipp1. EC 3.1.3.62
- acireductone synthase: 1,2-dihydroxy-5-(methylsulfanyl)pent-1-en-3-one + phosphate <=> 5-methylsulfanyl-2,3-dioxopentyl phosphate + H2O [generic compartment 1]. Genes: Enoph. EC 3.1.3.77
- phosphoserine phosphatase: O-phospho-L-serine + H2O <=> L-serine + phosphate [generic compartment 1]. Genes: aay. EC 3.1.3.3
- 5'-nucleotidase: CMP + H2O <=> cytidine + phosphate [generic compartment 1]. Genes: cN-IIIB. EC 3.1.3.5, 3.1.3.91
- acetylcholinesterase: H(+) + acetate + choline <=> acetylcholine + H2O [generic compartment 1]. Genes: Ace. EC 3.1.1.7
- 3',5'-cyclic-AMP phosphodiesterase: AMP + H(+) <=> 3',5'-cyclic AMP + H2O [generic compartment 1]. Genes: Pde11 or Pde1c or dnc or dnc or dnc or dnc or Pde8. EC 3.1.4.53, 3.1.4.17, 3.1.4.35
